L-serine biosynthesis in Endozoicomonas numazuensis

Class: Amino-acid biosynthesis. Proteins placed by automatic annotation (unreviewed entries).

Sub-pathway: L-serine from 3-phospho-D-glycerate
Step 1 of 3: phosphoglycerate dehydrogenase (EC 1.1.1.95); 2-oxoglutarate reductase (EC 1.1.1.399). Genes: GZ78_12855 (A0A081NIW3)
  (2R)-3-phosphoglycerate + NAD(+) = 3-phosphooxypyruvate + NADH + H(+) [RHEA:12641]
  (R)-2-hydroxyglutarate + NAD(+) = 2-oxoglutarate + NADH + H(+) [RHEA:49612]
Step 2 of 3: phosphoserine transaminase (EC 2.6.1.52). Genes: serC (GZ78_08755, A0A081NH38)
  O-phospho-L-serine + 2-oxoglutarate = 3-phosphooxypyruvate + L-glutamate [RHEA:14329]
  4-(phosphooxy)-L-threonine + 2-oxoglutarate = (R)-3-hydroxy-2-oxo-4-phosphooxybutanoate + L-glutamate [RHEA:16573]
Step 3 of 3: phosphoserine phosphatase (EC 3.1.3.3). Genes: GZ78_28490 (A0A081N018)
  O-phospho-D-serine + H2O = D-serine + phosphate [RHEA:24873]
  O-phospho-L-serine + H2O = L-serine + phosphate [RHEA:21208]
